Tetrahydrofolate interconversion in Hafnia alvei FB1

Class: One-carbon metabolism. Proteins placed by automatic annotation (unreviewed entries).

Member: glycine hydroxymethyltransferase (EC 2.1.2.1). Genes: glyA (AT03_05290, A0A097QZD5)
  (6R)-5,10-methylene-5,6,7,8-tetrahydrofolate + glycine + H2O = (6S)-5,6,7,8-tetrahydrofolate + L-serine [RHEA:15481]
Member: methylenetetrahydrofolate reductase (NADH) (EC 1.5.1.54); methylenetetrahydrofolate reductase [NAD(P)H] (EC 1.5.1.20). Genes: metF (AT03_00040, A0A097QWW0)
  (6S)-5-methyl-5,6,7,8-tetrahydrofolate + NAD(+) = (6R)-5,10-methylene-5,6,7,8-tetrahydrofolate + NADH + H(+) [RHEA:19821]
Member: formate--tetrahydrofolate ligase (EC 6.3.4.3). Genes: fhs (AT03_11320, A0A097R2F6)
  (6S)-5,6,7,8-tetrahydrofolate + formate + ATP = (6R)-10-formyltetrahydrofolate + ADP + phosphate [RHEA:20221]
Member: methenyltetrahydrofolate cyclohydrolase (EC 3.5.4.9); methylenetetrahydrofolate dehydrogenase (NADP(+)) (EC 1.5.1.5). Genes: folD (AT03_06175, A0A097R003)
  (6R)-5,10-methenyltetrahydrofolate + H2O = (6R)-10-formyltetrahydrofolate + H(+) [RHEA:23700]
  (6R)-5,10-methylene-5,6,7,8-tetrahydrofolate + NADP(+) = (6R)-5,10-methenyltetrahydrofolate + NADPH [RHEA:22812]
